Arginine biosynthesis in Diaminobutyricimonas LJ205

Genome GCF_009755725.1 (Actinomycetota); 11 of 12 orthologous groups present.

- ArgA, N-acetylglutamate synthase (COG1246; EC 2.3.1.1): GO591_RS14125 (WP_157157403.1, 166 aa), GO591_RS14660 (WP_157157960.1, 134 aa)
  L-glutamate + acetyl-CoA = N-acetyl-L-glutamate + CoA + H(+)
- ArgJ, Glutamate N-acetyltransferase (ornithine transacetylase) (COG1364; EC 2.3.1.1;EC 2.3.1.35): GO591_RS05410 (WP_157155880.1, 383 aa)
  L-glutamate + acetyl-CoA = N-acetyl-L-glutamate + CoA + H(+); N(2)-acetyl-L-ornithine + L-glutamate = N-acetyl-L-glutamate + L-ornithine
- ArgB, N-acetylglutamate kinase (COG0548; EC 2.7.2.8): GO591_RS05415 (WP_157155881.1, 293 aa)
  N-acetyl-L-glutamate + ATP = N-acetyl-L-glutamyl 5-phosphate + ADP
- ArgC, N-acetyl-gamma-glutamylphosphate reductase (COG0002; EC 1.2.1.38): GO591_RS05405 (WP_157155879.1, 348 aa)
  N-acetyl-L-glutamate 5-semialdehyde + phosphate + NADP(+) = N-acetyl-L-glutamyl 5-phosphate + NADPH + H(+)
- ArgD, Acetylornithine aminotransferase (COG0160; EC 2.6.1.11): GO591_RS03765 (WP_157155586.1, 452 aa), GO591_RS03785 (WP_157157759.1, 444 aa), GO591_RS09430 (WP_157156581.1, 450 aa)
  N(2)-acetyl-L-ornithine + 2-oxoglutarate = N-acetyl-L-glutamate 5-semialdehyde + L-glutamate
- ArgD, Acetylornithine aminotransferase (COG4992; EC 2.6.1.11;EC 2.6.1.17): GO591_RS00600 (WP_157155035.1, 425 aa), GO591_RS05420 (WP_157155882.1, 392 aa)
  N(2)-acetyl-L-ornithine + 2-oxoglutarate = N-acetyl-L-glutamate 5-semialdehyde + L-glutamate; N-succinyl-(2S,6S)-2,6-diaminopimelate + 2-oxoglutarate = (S)-2-succinylamino-6-oxoheptanedioate + L-glutamate
- ArgE, Acetylornithine deacetylase (COG0624; EC 3.5.1.16): GO591_RS06180 (WP_157156017.1, 460 aa), GO591_RS07285 (WP_157156210.1, 443 aa), GO591_RS10205 (WP_198295455.1, 366 aa), GO591_RS14270 (WP_157157427.1, 390 aa)
  N(2)-acetyl-L-ornithine + H2O = L-ornithine + acetate
- CarA, Carbamoylphosphate synthase small subunit (COG0505; EC 6.3.5.5): GO591_RS06600 (WP_198295577.1, 385 aa)
  hydrogencarbonate + L-glutamine + 2 ATP + H2O = carbamoyl phosphate + L-glutamate + 2 ADP + phosphate + 2 H(+)
- CarB, Carbamoylphosphate synthase large subunit (COG0458; EC 6.3.5.5): GO591_RS06605 (WP_157156090.1, 1098 aa)
  hydrogencarbonate + L-glutamine + 2 ATP + H2O = carbamoyl phosphate + L-glutamate + 2 ADP + phosphate + 2 H(+)
- ArgF, Ornithine carbamoyltransferase (COG0078; EC 2.1.3.3): GO591_RS05425 (WP_157155883.1, 313 aa)
  carbamoyl phosphate + L-ornithine = L-citrulline + phosphate + H(+)
- ArgG, Argininosuccinate synthase (COG0137; EC 6.3.4.5): GO591_RS01125 (WP_157155123.1, 472 aa)
  L-citrulline + L-aspartate + ATP = 2-(N(omega)-L-arginino)succinate + AMP + diphosphate + H(+)
Not found in this genome: ArgH (COG0165)
